Organism: Solanum tuberosum
Source: MapMan bin assignment (Mercator4 v7, UniTato)

Genes assigned to this bin (2):
- Soltu.DM.01G024710
- Soltu.DM.06G000100

MapMan bin: DNA damage response > homologous recombination repair (HR) > BRCC regulatory holo-complex > regulatory protein *(DDRM2)
Identifier: 13.4.2.6
Parent bin: DNA damage response > homologous recombination repair (HR) > BRCC regulatory holo-complex
